TCA cycle in Pseudohalocynthiibacter aestuariivivens RR4-35

Genome GCF_011040495.1 (Alphaproteobacteria); 13 of 16 orthologous groups present.

- GltA, Citrate synthase (COG0372; EC 2.3.3.16): G5B38_RS00750 (WP_165191959.1, 431 aa)
- AcnA, Aconitase A (COG1048; EC 4.2.1.3): G5B38_RS05395 (WP_165193051.1, 888 aa), G5B38_RS07295 (WP_165193665.1, 925 aa)
- Icd, Isocitrate dehydrogenase (COG0538; EC 1.1.1.42): G5B38_RS02200 (WP_165192215.1, 404 aa)
- IcdM, Isocitrate dehydrogenase (COG2838; EC 1.1.1.42): G5B38_RS02205 (WP_165192216.1, 734 aa)
- LeuB, Isocitrate dehydrogenase (COG0473; EC 1.1.1.42): G5B38_RS13850 (WP_165195860.1, 367 aa)
- SucA, 2-oxoglutarate dehydrogenase complex, dehydrogenase (E1) component (COG0567; EC 1.2.4.2): G5B38_RS15465 (WP_165196430.1, 986 aa)
- SucD, Succinyl-CoA synthetase, alpha subunit (COG0074; EC 6.2.1.5): G5B38_RS01660 (WP_206295722.1, 293 aa), G5B38_RS15480 (WP_165196436.1, 293 aa)
- SucC, Succinyl-CoA synthetase, beta subunit (COG0045; EC 6.2.1.5): G5B38_RS01665 (WP_165192127.1, 396 aa), G5B38_RS15495 (WP_165196442.1, 397 aa)
- SdhA, Succinate dehydrogenase, flavoprotein subunit (COG1053; EC 1.3.5.1): G5B38_RS15580 (WP_165196472.1, 601 aa), G5B38_RS15725 (WP_165196536.1, 464 aa)
- SdhB/FrdB, Succinate dehydrogenase, Fe-S protein subunit (COG0479; EC 1.3.5.1): G5B38_RS15595 (WP_165196494.1, 259 aa)
- FumC, Fumarase hydratase, class II (COG0114; EC 4.2.1.2): G5B38_RS03385 (WP_165192431.1, 463 aa)
- Mdh, Malate dehydrogenase (COG0039; EC 1.1.1.37): G5B38_RS15520 (WP_165196452.1, 320 aa)
- AllD, Malate dehydrogenase (COG2055; EC 1.1.1.37): G5B38_RS00025 (WP_165191824.1, 327 aa), G5B38_RS02500 (WP_165192274.1, 338 aa)
Not found in this genome: AcnB (COG1049), TtdA (COG1951), FumA (COG1838)
